PLSCR4
Organism: Homo sapiens
Evidence: text mining, prediction, high-throughput screens or automatic expansion of pathway diagrams; not curated as such by hand
Identifier: Q9NRQ2
Protein name: Phospholipid scramblase 4

Text-mined or predicted regulation:
1. Transcription factors without a cited paper, each regulates transcription of PLSCR4: CEBPA, CTCF, GATA2, GATA3, HNF4A, MITF, TFAP2C [PAZAR, DoRothEA confidence D]; E2F4, HIF1A, MYC [RegNetwork, TRED, DoRothEA confidence D]; STAT1 [ENCODE-proximal, PAZAR, DoRothEA confidence D]